Isopentenyl diphosphate biosynthesis via mevalonate pathway in Smittium culicis

Class: Isoprenoid biosynthesis. Proteins placed by automatic annotation (unreviewed entries).

Sub-pathway: isopentenyl diphosphate from (R)-mevalonate
Step 1 of 3: mevalonate kinase (EC 2.7.1.36). Genes: AYI70_g712 (A0A1R1YFN6), AYI69_g4037 (A0A1R1YH63)
  (R)-mevalonate + ATP = (R)-5-phosphomevalonate + ADP + H(+) [RHEA:17065]
Step 2 of 3: phosphomevalonate kinase (EC 2.7.4.2). Genes: AYI70_g7526 (A0A1R1XKA0), AYI70_g5475 (A0A1R1XUB3), AYI69_g1635 (A0A1R1YPW2)
  (R)-5-phosphomevalonate + ATP = (R)-5-diphosphomevalonate + ADP [RHEA:16341]
Step 3 of 3: diphosphomevalonate decarboxylase (EC 4.1.1.33). Genes: AYI70_g8536 (A0A1R1XFL3), AYI69_g7287 (A0A1R1XT35), AYI69_g6258 (A0A1R1Y070)
  (R)-5-diphosphomevalonate + ATP = isopentenyl diphosphate + ADP + CO2 + phosphate [RHEA:23732]

Not placed at a step:
Other members. Genes: AYI69_g9697 (A0A1R1XB25)
